A KEGG organism pathway
Organism: Athalassotoga saccharophila (Prokaryotes > Bacteria > Thermotogota > Athalassotoga)
Projected from a reference pathway through KEGG orthologs, so not all of it need apply to this organism.

Reaction sequence 1
Step 1: beta-D-Glucose 6-phosphate => D-Glucono-1,5-lactone 6-phosphate. beta-D-Glucose 6-phosphate + NADP+ <=> D-Glucono-1,5-lactone 6-phosphate + NADPH + H+ (R02736, EC 1.1.1.363, 1.1.1.49). Catalysed by glucose-6-phosphate 1-dehydrogenase: ATHSA_1321. Alternatively: beta-D-Glucose 6-phosphate + NAD+ <=> D-Glucono-1,5-lactone 6-phosphate + NADH + H+ (R10907, EC 1.1.1.363). Catalysed by glucose-6-phosphate 1-dehydrogenase: ATHSA_1321.
Step 2: D-Glucono-1,5-lactone 6-phosphate => 6-Phospho-D-gluconate. D-Glucono-1,5-lactone 6-phosphate + H2O <=> 6-Phospho-D-gluconate (R02035, EC 3.1.1.31). Catalysed by 6-phosphogluconolactonase: ATHSA_1320.
Step 3: 6-Phospho-D-gluconate => D-Ribulose 5-phosphate. 6-Phospho-D-gluconate + NADP+ <=> D-Ribulose 5-phosphate + CO2 + NADPH + H+ (R01528, EC 1.1.1.44). Catalysed by 6-phosphogluconate dehydrogenase: ATHSA_1322. Alternatively: 6-Phospho-D-gluconate + NAD+ <=> D-Ribulose 5-phosphate + CO2 + NADH + H+ (R10221, EC 1.1.1.343). Catalysed by 6-phosphogluconate dehydrogenase: ATHSA_1322.
Step 4: D-Ribulose 5-phosphate <=> D-Xylulose 5-phosphate (R01529, EC 5.1.3.1). Catalysed by ribulose-phosphate 3-epimerase: ATHSA_1790.
Step 5: From the product of step 3: D-Ribulose 5-phosphate <=> D-Ribose 5-phosphate. D-Ribose 5-phosphate <=> D-Ribulose 5-phosphate (R01056, EC 5.3.1.6). Catalysed by ribose 5-phosphate isomerase B: ATHSA_1130.
Step 6: D-Ribose 5-phosphate + D-Xylulose 5-phosphate <=> Sedoheptulose 7-phosphate + D-Glyceraldehyde 3-phosphate. Sedoheptulose 7-phosphate + D-Glyceraldehyde 3-phosphate <=> D-Ribose 5-phosphate + D-Xylulose 5-phosphate (R01641, EC 2.2.1.1). Catalysed by transketolase: ATHSA_0707, ATHSA_0915.
Step 7: Sedoheptulose 7-phosphate + D-Glyceraldehyde 3-phosphate <=> D-Erythrose 4-phosphate + D-Fructose 6-phosphate (R08575, EC 2.2.1.2). Catalysed by transaldolase: ATHSA_0069.
Step 8: D-Erythrose 4-phosphate + D-Xylulose 5-phosphate <=> D-Fructose 6-phosphate + D-Glyceraldehyde 3-phosphate. D-Fructose 6-phosphate + D-Glyceraldehyde 3-phosphate <=> D-Erythrose 4-phosphate + D-Xylulose 5-phosphate (R01067, EC 2.2.1.1). Catalysed by transketolase: ATHSA_0707, ATHSA_0915.
Step 9: D-Fructose 6-phosphate <=> alpha-D-Glucose 6-phosphate. alpha-D-Glucose 6-phosphate <=> D-Fructose 6-phosphate (R13199, EC 5.3.1.9). Catalysed by glucose-6-phosphate isomerase: ATHSA_0442.
Step 10: alpha-D-Glucose 6-phosphate <=> beta-D-Glucose 6-phosphate (R02739, EC 5.3.1.9). Catalysed by glucose-6-phosphate isomerase: ATHSA_0442.

Reaction sequence 2 (genes listed for only part of it)
Step 1: D-Ribulose 5-phosphate + Formaldehyde <=> D-arabino-Hex-3-ulose 6-phosphate. Reaction R05338. No gene is listed for this step.
Step 2: D-arabino-Hex-3-ulose 6-phosphate <=> D-Fructose 6-phosphate. Reaction R05339. No gene is listed for this step.
Step 3: D-Fructose 6-phosphate => D-Fructose 1,6-bisphosphate. ATP + D-Fructose 6-phosphate <=> ADP + D-Fructose 1,6-bisphosphate (R00756, EC 2.7.1.11). Catalysed by 6-phosphofructokinase 1: ATHSA_1850; 6-phosphofructokinase 2: ATHSA_0507; ATP-dependent phosphofructokinase / diphosphate-dependent phosphofructokinase: ATHSA_0737, ATHSA_1853.
Step 4: D-Fructose 1,6-bisphosphate <=> D-Glyceraldehyde 3-phosphate. D-Fructose 1,6-bisphosphate <=> Glycerone phosphate + D-Glyceraldehyde 3-phosphate (R01068, EC 4.1.2.13). Catalysed by fructose-bisphosphate aldolase, class II: ATHSA_0839; fructose-bisphosphate aldolase, class I: ATHSA_0253; fructose-bisphosphate aldolase / 6-deoxy-5-ketofructose 1-phosphate synthase: ATHSA_0473.

Further reactions
- 2-Dehydro-3-deoxy-6-phospho-D-gluconate <=> D-Glyceraldehyde 3-phosphate + Pyruvate (R05605, EC 4.1.2.14). Catalysed by 2-dehydro-3-deoxyphosphogluconate aldolase / (4S)-4-hydroxy-2-oxoglutarate aldolase: ATHSA_0154.
- D-Ribose 5-phosphate <=> 5-Phospho-alpha-D-ribose 1-diphosphate. ATP + D-Ribose 5-phosphate <=> AMP + 5-Phospho-alpha-D-ribose 1-diphosphate (R01049, EC 2.7.6.1). Catalysed by ribose-phosphate pyrophosphokinase: ATHSA_1135.
- D-Glyceraldehyde => D-Glycerate. D-Glyceraldehyde + H2O + Oxidized ferredoxin <=> D-Glycerate + H+ + Reduced ferredoxin (R08571, EC 1.2.7.5). Catalysed by aldehyde:ferredoxin oxidoreductase: ATHSA_1834.
- 2-Dehydro-3-deoxy-D-gluconate => 2-Dehydro-3-deoxy-6-phospho-D-gluconate. ATP + 2-Dehydro-3-deoxy-D-gluconate <=> ADP + 2-Dehydro-3-deoxy-6-phospho-D-gluconate (R01541, EC 2.7.1.45). Catalysed by 2-dehydro-3-deoxygluconokinase: ATHSA_0155.
- D-Fructose 6-phosphate <=> D-Fructose 1,6-bisphosphate. Diphosphate + D-Fructose 6-phosphate <=> Orthophosphate + D-Fructose 1,6-bisphosphate (R00764, EC 2.7.1.90). Catalysed by ATP-dependent phosphofructokinase / diphosphate-dependent phosphofructokinase: ATHSA_0737, ATHSA_1853.
- D-Fructose 6-phosphate => D-Fructose 1,6-bisphosphate. ADP + D-Fructose 6-phosphate <=> AMP + D-Fructose 1,6-bisphosphate (R05805, EC 2.7.1.146). Catalysed by ADP-dependent phosphofructokinase/glucokinase: ATHSA_0704.
- alpha-D-Glucose 6-phosphate <=> beta-D-Fructose 6-phosphate (R02740, EC 5.3.1.9). Catalysed by glucose-6-phosphate isomerase: ATHSA_0442.
- D-Gluconic acid => 6-Phospho-D-gluconate. ATP + D-Gluconic acid <=> ADP + 6-Phospho-D-gluconate (R01737, EC 2.7.1.12). Catalysed by gluconokinase: ATHSA_0117.
- D-Glycerate => 2-Phospho-D-glycerate. D-Glycerate + ATP <=> 2-Phospho-D-glycerate + ADP (R08572, EC 2.7.1.165). Catalysed by glycerate 2-kinase: ATHSA_0257.
- D-Ribose <=> D-Ribose 5-phosphate. ATP + D-Ribose <=> ADP + D-Ribose 5-phosphate (R01051, EC 2.7.1.15). Catalysed by ribokinase: ATHSA_0454, ATHSA_1811.
- alpha-D-Ribose 1-phosphate <=> D-Ribose 5-phosphate (R01057, EC 5.4.2.2). Catalysed by phosphoglucomutase: ATHSA_1495.
- 2-Deoxy-D-ribose 5-phosphate <=> D-Glyceraldehyde 3-phosphate. 2-Deoxy-D-ribose 5-phosphate <=> D-Glyceraldehyde 3-phosphate + Acetaldehyde (R01066, EC 4.1.2.4). Catalysed by deoxyribose-phosphate aldolase: ATHSA_0206.
- Deoxyribose <=> 2-Deoxy-D-ribose 5-phosphate. 2-Deoxy-D-ribose 5-phosphate + ADP <=> Deoxyribose + ATP (R02750, EC 2.7.1.15). Catalysed by ribokinase: ATHSA_0454, ATHSA_1811.

Name of this pathway: Pentose phosphate pathway - Athalassotoga saccharophila
KEGG pathway asac00030
Class: Metabolism > Carbohydrate metabolism

Modules complete in this genome
- Pentose phosphate pathway (Pentose phosphate cycle) (M00004)
- PRPP biosynthesis, ribose-5P => PRPP (M00005)
- Pentose phosphate pathway, oxidative phase, glucose-6P => ribulose-5P (M00006)
- Pentose phosphate pathway, non-oxidative phase, fructose-6P => ribose-5P (M00007)
